AMP biosynthesis via salvage pathway in Noviherbaspirillum autotrophicum

Class: Purine metabolism. Proteins placed by automatic annotation (unreviewed entries).

Sub-pathway: AMP from ADP
Step 1 of 1: adenylate kinase (EC 2.7.4.3). Genes: adk (TSA66_06030, A0A0C1YJ28)
  AMP + ATP = 2 ADP [RHEA:12973]
